Chromatin organisation > DNA methylation > ROS1-mediated DNA demethylation > ROS1-recruitment complex
Solanum lycopersicum, MapMan bin assignment (MapMan store resource 539)

Identifier: 12.5.3.2
Parent bin: Chromatin organisation > DNA methylation > ROS1-mediated DNA demethylation
Child terms with annotated genes: Chromatin organisation > DNA methylation > ROS1-mediated DNA demethylation > ROS1-recruitment complex > methylation reader component MBD7 (1); Chromatin organisation > DNA methylation > ROS1-mediated DNA demethylation > ROS1-recruitment complex > component IDM1 (1); Chromatin organisation > DNA methylation > ROS1-mediated DNA demethylation > ROS1-recruitment complex > component IDM2/IDM3 (1); Chromatin organisation > DNA methylation > ROS1-mediated DNA demethylation > ROS1-recruitment complex > transposon-derived factor HDP2 (1)

Chromatin organisation > DNA methylation > ROS1-mediated DNA demethylation > ROS1-recruitment complex > methylation reader component MBD7 (1):
Solyc11g073080

Chromatin organisation > DNA methylation > ROS1-mediated DNA demethylation > ROS1-recruitment complex > component IDM1 (1):
- LOC101265659 (increased DNA methylation 1)

Chromatin organisation > DNA methylation > ROS1-mediated DNA demethylation > ROS1-recruitment complex > component IDM2/IDM3 (1):
LOC101262870

Chromatin organisation > DNA methylation > ROS1-mediated DNA demethylation > ROS1-recruitment complex > transposon-derived factor HDP2 (1):
LOC101249843
